Membrane Metabolism in Lysinibacillus manganicus DSM 26584
Subsystem of EMBL GEMs Lysinibacillus manganicus DSM 26584, a genome-scale metabolic model of Lysinibacillus manganicus DSM 26584. It holds 9 reactions and 1 gene.
The model file names no subsystems; reactions are grouped by the subsystem or pathway that their identifiers have in BiGG, VMH, KEGG or MetaCyc, so a group may be only a fragment of its pathway.

reaction | equation | compartment | EC | gene rule | PMID
FASm220 | 3 H+ + (S)-Methylmalonyl-CoA + 2 NADPH + Arachidic acid → CO2 + CoA + H2O + 2 NADP+ + Methyl behenic acid | cytosol | - | WP_036185348.1 | -
FASm240 | 3 H+ + (S)-Methylmalonyl-CoA + 2 NADPH + Methyl behenic acid → CO2 + CoA + H2O + 2 NADP+ + Dimethyl lignoceric acid | cytosol | - | WP_036185348.1 | -
FASm260 | 3 H+ + (S)-Methylmalonyl-CoA + 2 NADPH + Dimethyl lignoceric acid → CO2 + CoA + H2O + 2 NADP+ + Tri-methyl hexacosanoate | cytosol | - | WP_036185348.1 | -
FASm280 | 3 H+ + (S)-Methylmalonyl-CoA + 2 NADPH + Tri-methyl hexacosanoate → CO2 + CoA + H2O + 2 NADP+ + Tetra-methyl octacosanoate | cytosol | - | WP_036185348.1 | -
PDIMAS | 2 H+ + 2 Tetra-methyl octacosanoate + Phthiocerol A → 2 H2O + Phthiocerol dimycocerosate A (Mtb) | cytosol | - | - | -
PREPTHS | 14 H+ + 2 Malonyl-CoA + 2 (S)-Methylmalonyl-CoA + 10 NADPH + Eicosanoyl-ACP (n-C20:0) → 2 CO2 + 4 CoA + 5 H2O + 10 NADP+ + Phthiocerol precursor bound ACP | cytosol | - | - | -
PREPHACPH | H2O + Phthiocerol precursor bound ACP → Acyl carrier protein + H+ + Phthiocerol precursor | cytosol | - | - | -
PHTHDLS | H+ + Phthiocerol precursor → CO2 + Phthiodolone | cytosol | - | - | -
PHTHS | S-Adenosyl-L-methionine + NADPH + Phthiodolone → S-Adenosyl-L-homocysteine + NADP+ + Phthiocerol A | cytosol | - | - | -